Hexose metabolism in Micromonas pusilla CCMP1545

Class: Carbohydrate metabolism. Proteins placed by automatic annotation (unreviewed entries).

Member: aldose 1-epimerase (EC 5.1.3.3). Genes: MICPUCDRAFT_18425 (C1MX20)
  alpha-D-glucose = beta-D-glucose [RHEA:10264]
